Succinyl-CoA degradation in Anopheles farauti

Class: Ketone metabolism. Proteins placed by automatic annotation (unreviewed entries).

Sub-pathway: acetoacetyl-CoA from succinyl-CoA
Step 1 of 1: 3-oxoacid CoA-transferase (EC 2.8.3.5). Genes: AFAF001506 (A0A182Q1Z5)
  a 3-oxo acid + succinyl-CoA = a 3-oxoacyl-CoA + succinate [RHEA:24564]
